MapMan bin: Cell wall organisation > sporopollenin > biosynthesis > medium-chain fatty acid hydroxylase (DEX2)
Species: Brassica napus
Database: MapMan bin assignment (PLAZA 5.0)
Identifier: 21.8.1.7
Parent bin: Cell wall organisation > sporopollenin > biosynthesis

Genes assigned to this bin (2):
- A10p00630
- C05p00660
